Organism: Mus musculus (translated from human by orthology)
Evidence: text mining, prediction, high-throughput screens or automatic expansion of pathway diagrams; not curated as such by hand

Text-mined or predicted regulation:
1. Tp53 (Cellular tumor antigen p53) regulates transcription of [this gene product] [PAZAR, DoRothEA confidence D; PMID 21394211]
2. Transcription factors without a cited paper, each regulates transcription of [this gene product]: Ctcf, E2f1, Egr1, Esr1, Foxa1, Gata2, Tfap2c [PAZAR, DoRothEA confidence D]; Ep300 [ENCODE-proximal]; Nfkb2 [HOCOMOCO, JASPAR, ReMap, DoRothEA confidence C]; Zc3h8 [ReMap, DoRothEA confidence D]

Target: Vangl2
Identifier: D3YY75